XMP biosynthesis via de novo pathway in Rhodopila globiformis

Class: Purine metabolism. Proteins placed by automatic annotation (unreviewed entries).

Sub-pathway: XMP from IMP
Step 1 of 1: IMP dehydrogenase (EC 1.1.1.205). Genes: guaB (CCS01_22470, A0A2S6N3G9)
  IMP + NAD(+) + H2O = XMP + NADH + H(+) [RHEA:11708]
